EMBL GEMs Cystobacter fuscus DSM 2262: Membrane Lipid Metabolism
Organism: Cystobacter fuscus DSM 2262
51 reactions and 31 genes.
The model file names no subsystems; reactions are grouped by the subsystem or pathway that their identifiers have in BiGG, VMH, KEGG or MetaCyc, so a group may be only a fragment of its pathway.

- Butanoyl-CoA + FAD <-> Crotonoyl-CoA + FADH2 in the cytosol. Acyl-CoA dehydrogenase (butanoyl-CoA) (EC 1.3.99.3), encoded by WP_002623217.1 or WP_002624323.1 or WP_002632362.1 or WP_002632364.1.
- (S)-3-Hydroxybutanoyl-CoA <-> Crotonoyl-CoA + H2O in the cytosol. 3-hydroxyacyl-CoA dehydratase (3-hydroxybutanoyl-CoA) (EC 4.2.1.55), encoded by WP_002621101.1 or WP_002621629.1 or WP_002626718.1 or WP_002632365.1 or WP_043428928.1.
- FAD + Hexanoyl-CoA (n-C6:0CoA) <-> FADH2 + Trans-Hex-2-enoyl-CoA in the cytosol. Acyl-CoA dehydrogenase (hexanoyl-CoA) (EC 1.3.99.3), encoded by WP_002623217.1 or WP_002624323.1 or WP_002632362.1 or WP_002632364.1.
- (S)-3-Hydroxyhexanoyl-CoA <-> H2O + Trans-Hex-2-enoyl-CoA in the cytosol. 3-hydroxyacyl-CoA dehydratase (3-hydroxyhexanoyl-CoA) (EC 4.2.1.74), encoded by WP_002621101.1 or WP_002621629.1 or WP_002626718.1 or WP_002632365.1 or WP_043428928.1.
- FAD + Octanoyl-CoA (n-C8:0CoA) <-> FADH2 + Trans-Oct-2-enoyl-CoA in the cytosol. Acyl-CoA dehydrogenase (octanoyl-CoA) (EC 1.3.99.3), encoded by WP_002623217.1 or WP_002624323.1 or WP_002632362.1 or WP_002632364.1.
- (S)-3-Hydroxyoctanoyl-CoA <-> H2O + Trans-Oct-2-enoyl-CoA in the cytosol. 3-hydroxyacyl-CoA dehydratase (3-hydroxyoctanoyl-CoA) (EC 4.2.1.74), encoded by WP_002621101.1 or WP_002621629.1 or WP_002626718.1 or WP_002632365.1 or WP_043428928.1.
- Dodecanoyl-CoA (n-C12:0CoA) + FAD -> Trans-Dodec-2-enoyl-CoA + FADH2 in the cytosol. Acyl-CoA dehydrogenase (dodecanoyl-CoA) (EC 1.3.99.3), encoded by WP_002623217.1 or WP_002624323.1 or WP_002632362.1 or WP_002632364.1.
- (S)-3-Hydroxydodecanoyl-CoA <-> Trans-Dodec-2-enoyl-CoA + H2O in the cytosol. 3-hydroxyacyl-CoA dehydratase (3-hydroxydodecanoyl-CoA) (EC 4.2.1.74), encoded by WP_002621629.1 or WP_002626718.1 or WP_002632365.1 or WP_043428928.1.
- FAD + Tetradecanoyl-CoA (n-C14:0CoA) <-> FADH2 + Trans-Tetradec-2-enoyl-CoA in the cytosol. Acyl-CoA dehydrogenase (tetradecanoyl-CoA) (EC 1.3.99.3), encoded by WP_002623217.1 or WP_002624323.1 or WP_002632362.1 or WP_002632364.1.
- Tetradecenoyl-CoA (n-C14:1CoA) <-> Trans-Tetradec-2-enoyl-CoA in the cytosol. 3-cis-2-trans-enoyl-CoA isomerase (EC 5.3.3.8), encoded by WP_002624151.1 or WP_002632365.1 or WP_043428928.1.
- (S)-3-Hydroxytetradecanoyl-CoA <-> H2O + Trans-Tetradec-2-enoyl-CoA in the cytosol. 3-hydroxyacyl-CoA dehydratase (3-hydroxytetradecanoyl-CoA) (EC 4.2.1.74), encoded by WP_002621101.1 or WP_002621629.1 or WP_002626718.1 or WP_002632365.1 or WP_043428928.1.
- FAD + Stearoyl-CoA (n-C18:0CoA) <-> FADH2 + Trans-Octadec-2-enoyl-CoA in the cytosol. Acyl-CoA dehydrogenase (octadecanoyl-CoA), encoded by WP_002623217.1 or WP_002624323.1 or WP_002632362.1 or WP_002632364.1.
- Octadecenoyl-CoA (n-C18:1CoA) <-> Trans-Octadec-2-enoyl-CoA in the cytosol. 3-cis-2-trans-enoyl-CoA isomerase (EC 5.3.3.8), encoded by WP_002624151.1 or WP_002632365.1 or WP_043428928.1.
- (S)-3-Hydroxyoctadecanoyl-CoA <-> H2O + Trans-Octadec-2-enoyl-CoA in the cytosol. 3-hydroxyacyl-CoA dehydratase (3-hydroxyoctadecanoyl-CoA) (EC 4.2.1.134), encoded by WP_002621629.1 or WP_002632365.1 or WP_043428928.1.
- Hexadecenoyl-CoA (n-C16:1CoA) <-> Trans-Hexadec-2-enoyl-CoA in the cytosol. 3-cis-2-trans-enoyl-CoA isomerase (EC 5.3.3.8), encoded by WP_002624151.1 or WP_002632365.1 or WP_043428928.1.
- FAD + Palmitoyl-CoA (n-C16:0CoA) <-> FADH2 + Trans-Hexadec-2-enoyl-CoA in the cytosol. Acyl-CoA dehydrogenase (hexadecanoyl-CoA) (EC 1.3.99.3), encoded by WP_002623217.1 or WP_002624323.1 or WP_002632362.1 or WP_002632364.1.
- (S)-3-Hydroxyhexadecanoyl-CoA <-> H2O + Trans-Hexadec-2-enoyl-CoA in the cytosol. 3-hydroxyacyl-CoA dehydratase (3-hydroxyhexadecanoyl-CoA) (EC 4.2.1.74), encoded by WP_002621101.1 or WP_002621629.1 or WP_002626718.1 or WP_002632365.1 or WP_043428928.1.
- 2 Acetyl-CoA <-> Acetoacetyl-CoA + CoA in the cytosol. Acetyl-CoA C-acetyltransferase (EC 2.3.1.9), encoded by WP_002621059.1 or WP_002621630.1 or WP_002622059.1 or WP_002623514.1.
- Acetoacetyl-CoA + H+ + NADH <-> (S)-3-Hydroxybutanoyl-CoA + NAD+ in the cytosol. 3-hydroxyacyl-CoA dehydrogenase (acetoacetyl-CoA) (EC 1.1.1.35), encoded by WP_002621629.1 or WP_002632366.1.
- (S)-3-Hydroxybutanoyl-CoA + NAD+ -> Acetoacetyl-CoA + H+ + NADH in the cytosol. 3-hydroxyacyl-CoA dehydrogenase (acetoacetyl-CoA) (EC 1.1.1.35), encoded by WP_002621629.1 or WP_002624151.1.
- Acetoacetyl-CoA + CoA -> 2 Acetyl-CoA in the cytosol. 3-ketoacyl-CoA thiolase (EC 2.3.1.9), encoded by WP_002621059.1 or WP_002621630.1.
- Acetyl-CoA + Butanoyl-CoA <-> 3-Oxohexanoyl-CoA + CoA in the cytosol. Acetyl-CoA C-acyltransferase (butanoyl-CoA) (r) (EC 2.3.1.9), encoded by WP_002621059.1 or WP_002621205.1 or WP_002621630.1 or WP_002622059.1.
- 3-Oxohexanoyl-CoA + H+ + NADH <-> (S)-3-Hydroxyhexanoyl-CoA + NAD+ in the cytosol. 3-hydroxyacyl-CoA dehydrogenase (3-oxohexanoyl-CoA) (EC 1.1.1.35), encoded by WP_002621629.1 or WP_002632366.1 or WP_020918011.1.
- (S)-3-Hydroxyhexanoyl-CoA + NAD+ -> 3-Oxohexanoyl-CoA + H+ + NADH in the cytosol. 3-hydroxyacyl-CoA dehydrogenase (3-oxohexanoyl-CoA) (EC 1.1.1.35), encoded by WP_002621629.1 or WP_002624151.1.
- Acetyl-CoA + Hexanoyl-CoA (n-C6:0CoA) <-> 3-Oxooctanoyl-CoA + CoA in the cytosol. Acetyl-CoA C-acyltransferase (hexanoyl-CoA) (r) (EC 2.3.1.9), encoded by WP_002621059.1 or WP_002621205.1 or WP_002621630.1 or WP_002622059.1.
- 3-Oxooctanoyl-CoA + H+ + NADH <-> (S)-3-Hydroxyoctanoyl-CoA + NAD+ in the cytosol. 3-hydroxyacyl-CoA dehydrogenase (3-oxooctanoyl-CoA) (EC 1.1.1.35), encoded by WP_002621629.1 or WP_002632366.1 or WP_020918011.1.
- (S)-3-Hydroxyoctanoyl-CoA + NAD+ -> 3-Oxooctanoyl-CoA + H+ + NADH in the cytosol. 3-hydroxyacyl-CoA dehydrogenase (3-oxooctanoyl-CoA) (EC 1.1.1.35), encoded by WP_002621629.1 or WP_002624151.1.
- Acetyl-CoA + Octanoyl-CoA (n-C8:0CoA) <-> 3-Oxodecanoyl-CoA + CoA in the cytosol. Acetyl-CoA C-acyltransferase (octanoyl-CoA) (r) (EC 2.3.1.9), encoded by WP_002621059.1 or WP_002621205.1 or WP_002621630.1 or WP_002622059.1.
- 3-Oxodecanoyl-CoA + H+ + NADH <-> (S)-3-Hydroxydecanoyl-CoA + NAD+ in the cytosol. 3-hydroxyacyl-CoA dehydrogenase (3-oxodecanoyl-CoA) (EC 1.1.1.35), encoded by WP_002621629.1 or WP_002632366.1 or WP_020918011.1.
- (S)-3-Hydroxydecanoyl-CoA <-> Trans-Dec-2-enoyl-CoA + H2O in the cytosol. 3-hydroxyacyl-CoA dehydratase (3-hydroxydecanoyl-CoA) (EC 4.2.1.74), encoded by WP_002621101.1 or WP_002621629.1 or WP_002626718.1 or WP_002632365.1 or WP_043428928.1.
- Decanoyl-CoA (n-C10:0CoA) + FAD <-> Trans-Dec-2-enoyl-CoA + FADH2 in the cytosol. Acyl-CoA dehydrogenase (decanoyl-CoA) (EC 1.3.99.3), encoded by WP_002623217.1 or WP_002624323.1 or WP_002632362.1 or WP_002632364.1.
- (S)-3-Hydroxydecanoyl-CoA + NAD+ -> 3-Oxodecanoyl-CoA + H+ + NADH in the cytosol. 3-hydroxyacyl-CoA dehydrogenase (3-oxodecanoyl-CoA) (EC 1.1.1.35), encoded by WP_002621629.1 or WP_002624151.1.
- Acetyl-CoA + Dodecanoyl-CoA (n-C12:0CoA) <-> 3-Oxotetradecanoyl-CoA + CoA in the cytosol. Acetyl-CoA C-acyltransferase (dodecanoyl-CoA) (r) (EC 2.3.1.9), encoded by WP_002621059.1 or WP_002621630.1 or WP_002622059.1.
- 3-Oxotetradecanoyl-CoA + H+ + NADH <-> (S)-3-Hydroxytetradecanoyl-CoA + NAD+ in the cytosol. 3-hydroxyacyl-CoA dehydrogenase (3-oxotetradecanoyl-CoA) (EC 1.1.1.35), encoded by WP_002621629.1 or WP_002632366.1 or WP_020918011.1.
- (S)-3-Hydroxytetradecanoyl-CoA + NAD+ -> 3-Oxotetradecanoyl-CoA + H+ + NADH in the cytosol. 3-hydroxyacyl-CoA dehydrogenase (3-oxotetradecanoyl-CoA) (EC 1.1.1.35), encoded by WP_002621629.1 or WP_002624151.1.
- Acetyl-CoA + Tetradecanoyl-CoA (n-C14:0CoA) <-> 3-Oxohexadecanoyl-CoA + CoA in the cytosol. Acetyl-CoA C-acyltransferase (tetradecanoyl-CoA) (r) (EC 2.3.1.9), encoded by WP_002621059.1 or WP_002621205.1 or WP_002621630.1 or WP_002622059.1.
- 3-Oxohexadecanoyl-CoA + H+ + NADH <-> (S)-3-Hydroxyhexadecanoyl-CoA + NAD+ in the cytosol. 3-hydroxyacyl-CoA dehydrogenase (3-oxohexadecanoyl-CoA) (EC 1.1.1.35), encoded by WP_002621629.1 or WP_002632366.1 or WP_020918011.1.
- (S)-3-Hydroxyhexadecanoyl-CoA + NAD+ -> 3-Oxohexadecanoyl-CoA + H+ + NADH in the cytosol. 3-hydroxyacyl-CoA dehydrogenase (3-oxohexadecanoyl-CoA) (EC 1.1.1.35), encoded by WP_002621629.1 or WP_002624151.1.
- 3-Oxooctadecanoyl-CoA + CoA <-> Acetyl-CoA + Palmitoyl-CoA (n-C16:0CoA) in the cytosol. Acetyl-CoA acyltransferase (hexadecanoyl-CoA), (r), encoded by WP_002621059.1 or WP_002621630.1 or WP_002622059.1.
- Acetyl-CoA + ATP + Bicarbonate -> ADP + H+ + Malonyl-CoA + Phosphate in the cytosol. Acetyl-CoA carboxylase (EC 6.4.1.2), encoded by WP_002623541.1 and WP_002623749.1 and WP_002631858.1 and WP_043429358.1.
- Acyl carrier protein + Malonyl-CoA <-> CoA + Malonyl-[acyl-carrier protein] in the cytosol. Malonyl-CoA-ACP transacylase (EC 2.3.1.86), encoded by WP_002630225.1.
- Acetyl-ACP + H+ + Malonyl-[acyl-carrier protein] -> Acyl carrier protein + Acetoacetyl-ACP + CO2 in the cytosol. Beta-ketoacyl-ACP synthase (EC 2.3.1.86), encoded by WP_002621051.1 or WP_002622575.1 or WP_002628562.1 or WP_002630222.1 or WP_043432172.1.
- Acyl carrier protein + Acetyl-CoA <-> Acetyl-ACP + CoA in the cytosol. Acetyl-CoA ACP transacylase (EC 2.3.1.86), encoded by WP_002628562.1 or WP_002629309.1 or WP_002630222.1 or WP_002631432.1 or (WP_002622575.1 and WP_002630223.1) or (WP_002630223.1 and WP_002631432.1).
- Acetyl-CoA + H+ + Malonyl-[acyl-carrier protein] -> Acetoacetyl-ACP + CO2 + CoA in the cytosol. Beta-ketoacyl-ACP synthase (2) (EC 2.3.1.180), encoded by WP_002622575.1 or WP_002628562.1 or WP_002629309.1 or WP_002630222.1 or WP_002631432.1.
- Dodecanoyl-ACP (n-C12:0ACP) + 2 H+ + Malonyl-[acyl-carrier protein] + NADPH -> (R)-3-Hydroxytetradecanoyl-[acyl-carrier protein] + Acyl carrier protein + CO2 + NADP+ in the cytosol. 3-hydroxy-myristoyl-ACP synthesis, encoded by WP_002621051.1 and WP_002630224.1.
- H+ + Malonyl-[acyl-carrier protein] -> Acetyl-ACP + CO2 in the cytosol. Malonyl-ACP decarboxylase (EC 4.1.1.87), encoded by WP_002628562.1 or WP_002630222.1.
- 3-Oxododecanoyl-CoA + CoA -> Acetyl-CoA + Decanoyl-CoA (n-C10:0CoA) in the cytosol. Acetyl-CoA C-acyltransferase (decanoyl-CoA) (r) (EC 2.3.1.9), encoded by WP_002621059.1 or WP_002621630.1 or WP_002622059.1.
- 3-Oxododecanoyl-CoA + H+ + NADH <-> (S)-3-Hydroxydodecanoyl-CoA + NAD+ in the cytosol. 3-hydroxyacyl-CoA dehydrogenase (3-oxododecanoyl-CoA) (EC 1.1.1.35), encoded by WP_002621629.1 or WP_002632366.1 or WP_020918011.1.
- (S)-3-Hydroxydodecanoyl-CoA + NAD+ -> 3-Oxododecanoyl-CoA + H+ + NADH in the cytosol. 3-hydroxyacyl-CoA dehydrogenase (3-oxododecanoyl-CoA) (EC 1.1.1.35), encoded by WP_002621629.1 or WP_002624151.1.
- 3-Oxooctadecanoyl-CoA + H+ + NADH <-> (S)-3-Hydroxyoctadecanoyl-CoA + NAD+ in the cytosol. 3-hydroxyacyl-CoA dehydrogenase (3-oxooctadecanoyl-CoA), peroxisomal (EC 1.1.1.35), encoded by WP_002621629.1 or WP_002632366.1.
- (S)-3-Hydroxyoctadecanoyl-CoA + NAD+ -> 3-Oxooctadecanoyl-CoA + H+ + NADH in the cytosol. 3-hydroxyacyl-CoA dehydrogenase (3-oxooctadecanoyl-CoA) (EC 1.1.1.35), encoded by WP_002621629.1 or WP_002624151.1.